# Protein homeostasis > ubiquitin-proteasome system > N-degron pathways > Arg/N-degron pathway > Arg/N-recognin activities

Organism: Capsicum annuum
Source: MapMan bin assignment (PLAZA 5.0)

Protein homeostasis > ubiquitin-proteasome system > N-degron pathways > Arg/N-degron pathway > Arg/N-recognin activities > type-I-residues E3 ubiquitin ligase (PRT6) (2):
- CAN.G324.6
- CAN.G326.2

Protein homeostasis > ubiquitin-proteasome system > N-degron pathways > Arg/N-degron pathway > Arg/N-recognin activities > type-II-residues E3 ubiquitin ligase (PRT1) (5):
- CAN.G859.9
- CAN.G56.16
- CAN.G500.11
- CAN.G8.3
- CAN.G186.14

Identifier: 19.2.1.2.2
Parent bin: Protein homeostasis > ubiquitin-proteasome system > N-degron pathways > Arg/N-degron pathway
Child terms with annotated genes: Protein homeostasis > ubiquitin-proteasome system > N-degron pathways > Arg/N-degron pathway > Arg/N-recognin activities > type-I-residues E3 ubiquitin ligase (PRT6) (2); Protein homeostasis > ubiquitin-proteasome system > N-degron pathways > Arg/N-degron pathway > Arg/N-recognin activities > type-II-residues E3 ubiquitin ligase (PRT1) (5)
